Organism: Oryza sativa ssp. japonica
Source: MapMan bin assignment (PLAZA 5.0)

Genes assigned to this bin (1):
- LOC4345056 (bifunctional dethiobiotin synthetase/7,8-diamino-pelargonic acid aminotransferase, mitochondrial-like)

MapMan bin: Coenzyme metabolism > biotin biosynthesis > bifunctional diaminopelargonic acid (DAPA) aminotransferase and dethiobiotin synthetase
Identifier: 7.6.2
Parent bin: Coenzyme metabolism > biotin biosynthesis
